CDP-diacylglycerol biosynthesis in Parafilimonas terrae

Class: Phospholipid metabolism. Proteins placed by automatic annotation (unreviewed entries).

Sub-pathway: CDP-diacylglycerol from sn-glycerol 3-phosphate
Step 3 of 3: phosphatidate cytidylyltransferase (EC 2.7.7.41). Genes: SAMN05444277_101521 (A0A1I5S0T7)
  a 1,2-diacyl-sn-glycero-3-phosphate + CTP + H(+) = a CDP-1,2-diacyl-sn-glycerol + diphosphate [RHEA:16229]
